Vitamin B12 metabolism in Planococcus massiliensis DSM 28915
Subsystem of AGORA2 Planococcus massiliensis DSM 28915, a genome-scale metabolic model of Planococcus massiliensis DSM 28915, version 2.01. It holds 12 reactions and 9 genes.
Reactions are grouped by the subsystem they have in other AGORA2 strains.

- adenosyl-cobyric acid + 1-Aminopropan-2-ol ⇌ Adenosyl cobinamide + H2O in the cytoplasm. adenosylcobinamide amidohydrolase (EC 3.5.1.90), encoded by BN1080_RS03965.
- Adenosyl cobinamide + ATP → Adenosyl cobinamide phosphate + ADP + H+ in the cytoplasm. Adenosyl cobinamide kinase (EC 2.7.1.156), encoded by BN1080_RS03980.
- Adenosyl cobinamide phosphate + GTP + H+ → Adenosine-GDP-cobinamide + Diphosphate in the cytoplasm. Adenosyl cobinamide phosphate guanyltransferase (EC 2.7.1.156), encoded by BN1080_RS03980.
- Adenosine-GDP-cobinamide + N1-(alpha-D-ribosyl)-5,6-dimethylbenzimidazole → Adenosylcobalamin + GMP + H+ in the cytoplasm. Adenosylcobalamin 5-phosphate synthase (EC 3.1.3.73), encoded by BN1080_RS03985.
- ATP + Cob(I)alamin + H+ ⇌ Adenosylcobalamin + triphosphate(5-) in the cytoplasm. cob(I)alamin adenosyltransferase (EC 2.5.1.17), encoded by BN1080_RS05075 or BN1080_RS12240 or BN1080_RS04000.
- ATP + Cobinamide + H+ ⇌ Adenosyl cobinamide + triphosphate(5-) in the cytoplasm. Cobinamide adenyltransferase (EC 2.5.1.17), encoded by BN1080_RS04000 or BN1080_RS12240 or BN1080_RS05075.
- Adenosyl cobinamide + GTP → Adenosyl cobinamide phosphate + GDP + H+ in the cytoplasm. Adenosyl cobinamide kinase (GTP) (EC 2.7.1.156), encoded by BN1080_RS03980.
- adenosyl-cobyric acid + 1-Aminopropan-2-ol + ATP → Adenosyl cobinamide + ADP + H+ + phosphate in the cytoplasm. adenosylcobinamide-phosphate synthase (EC 6.3.1.10), encoded by BN1080_RS03970.
- ATP + Cob(I)yrinate a,c diamide + H+ → Adenosyl cobyrinate diamide + triphosphate(5-) in the cytoplasm. cob(I)yrinic acid a,c-diamide adenosyltransferase (EC 2.5.1.17), encoded by BN1080_RS04000 or BN1080_RS12240 or BN1080_RS05075.
- N1-(5-Phospho-alpha-D-ribosyl)-5,6-dimethylbenzimidazole + H2O → phosphate + N1-(alpha-D-ribosyl)-5,6-dimethylbenzimidazole in the cytoplasm. alpha-ribazole 5-phosphate phosphatase (EC 3.1.3.-), encoded by BN1080_RS03990.
- H+ + L-Threonine O-3-phosphate → D-1-Aminopropan-2-ol O-phosphate + CO2 in the cytoplasm. threonine-phosphate decarboxylase (EC 4.1.1.81), encoded by BN1080_RS03975.
- adenosyl-cobyric acid + D-1-Aminopropan-2-ol O-phosphate + ATP → Adenosyl cobinamide phosphate + ADP + H+ + phosphate in the cytoplasm. adenosylcobinamide-phosphate synthase (EC 6.3.1.10), encoded by BN1080_RS03970.